A KEGG organism pathway
Organism: Clostridium ljungdahlii (Prokaryotes > Bacteria > Clostridia > Clostridium)
Derived from the reference map by orthology, which does not show that the pathway is active here.

Reaction sequence 1
(1) 5-Phospho-alpha-D-ribose 1-diphosphate <=> 1-(5-Phospho-D-ribosyl)-ATP. 1-(5-Phospho-D-ribosyl)-ATP + Diphosphate <=> ATP + 5-Phospho-alpha-D-ribose 1-diphosphate (R01071, EC 2.4.2.17). Catalysed by ATP phosphoribosyltransferase: hisG (CLJU_c11670); ATP phosphoribosyltransferase regulatory subunit: hisZ (CLJU_c11660).
(2) 1-(5-Phospho-D-ribosyl)-ATP => Phosphoribosyl-AMP. 1-(5-Phospho-D-ribosyl)-ATP + H2O <=> Phosphoribosyl-AMP + Diphosphate (R04035, EC 3.6.1.31). Catalysed by phosphoribosyl-ATP pyrophosphohydrolase: hisE (CLJU_c11750).
(3) Phosphoribosyl-AMP => 5-(5-Phospho-D-ribosylaminoformimino)-1-(5-phosphoribosyl)-imidazole-4-carboxamide. Phosphoribosyl-AMP + H2O <=> 5-(5-Phospho-D-ribosylaminoformimino)-1-(5-phosphoribosyl)-imidazole-4-carboxamide (R04037, EC 3.5.4.19). Catalysed by phosphoribosyl-AMP cyclohydrolase: hisI (CLJU_c11740).
(4) 5-(5-Phospho-D-ribosylaminoformimino)-1-(5-phosphoribosyl)-imidazole-4-carboxamide <=> N-(5'-Phospho-D-1'-ribulosylformimino)-5-amino-1-(5''-phospho-D-ribosyl)-4-imidazolecarboxamide (R04640, EC 5.3.1.16). Catalysed by phosphoribosylformimino-5-aminoimidazole carboxamide ribotide isomerase: hisA (CLJU_c11710).
(5) N-(5'-Phospho-D-1'-ribulosylformimino)-5-amino-1-(5''-phospho-D-ribosyl)-4-imidazolecarboxamide => D-erythro-1-(Imidazol-4-yl)glycerol 3-phosphate. N-(5'-Phospho-D-1'-ribulosylformimino)-5-amino-1-(5''-phospho-D-ribosyl)-4-imidazolecarboxamide + L-Glutamine <=> D-erythro-1-(Imidazol-4-yl)glycerol 3-phosphate + 1-(5'-Phosphoribosyl)-5-amino-4-imidazolecarboxamide + L-Glutamate (R04558, EC 4.3.2.10). Catalysed by imidazole glycerol-phosphate synthase subunit HisF: hisF (CLJU_c11730); imidazole glycerol-phosphate synthase subunit HisH: hisH (CLJU_c11700).
(6) D-erythro-1-(Imidazol-4-yl)glycerol 3-phosphate => 3-(Imidazol-4-yl)-2-oxopropyl phosphate. D-erythro-1-(Imidazol-4-yl)glycerol 3-phosphate <=> 3-(Imidazol-4-yl)-2-oxopropyl phosphate + H2O (R03457, EC 4.2.1.19). Catalysed by imidazoleglycerol-phosphate dehydratase: hisB (CLJU_c11690).
(7) 3-(Imidazol-4-yl)-2-oxopropyl phosphate <=> L-Histidinol phosphate. L-Histidinol phosphate + 2-Oxoglutarate <=> 3-(Imidazol-4-yl)-2-oxopropyl phosphate + L-Glutamate (R03243, EC 2.6.1.9). Catalysed by histidinol-phosphate aminotransferase: CLJU_c11720.
(8) L-Histidinol phosphate => L-Histidinol. L-Histidinol phosphate + H2O <=> L-Histidinol + Orthophosphate (R03013, EC 3.1.3.15). Catalysed by histidinol-phosphatase (PHP family): hisK (CLJU_c11810).
(9) L-Histidinol => L-Histidinal. L-Histidinol + NAD+ <=> L-Histidinal + NADH + H+ (R03012, EC 1.1.1.23). Catalysed by histidinol dehydrogenase: hisD (CLJU_c11680).
(10) L-Histidinal => L-Histidine. L-Histidinal + H2O + NAD+ <=> L-Histidine + NADH + H+ (R01163, EC 1.1.1.23). Catalysed by histidinol dehydrogenase: hisD.

Reaction sequence 2 (genes listed for only part of it)
(1) L-Histidine => Urocanate. L-Histidine <=> Urocanate + Ammonia (R01168, EC 4.3.1.3). Catalysed by histidine ammonia-lyase: CLJU_c32840, CLJU_c21460.
(2) Urocanate => 4-Imidazolone-5-propanoate. 4-Imidazolone-5-propanoate <=> Urocanate + H2O (R02914, EC 4.2.1.49). Catalysed by urocanate hydratase: CLJU_c21480.
(3) 4-Imidazolone-5-propanoate => N-Formimino-L-glutamate. 4-Imidazolone-5-propanoate + H2O <=> N-Formimino-L-glutamate (R02288, EC 3.5.2.7). Catalysed by imidazolonepropionase: CLJU_c21470.
(4) N-Formimino-L-glutamate => N-Formyl-L-glutamate. Reaction R02286. No gene is listed for this step.
(5) N-Formyl-L-glutamate => L-Glutamate. Reaction R00525. No gene is listed for this step.
  Alternative to steps 4-5: N-Formimino-L-glutamate => L-Glutamate. N-Formimino-L-glutamate + H2O <=> L-Glutamate + Formamide (R02285, EC 3.5.3.8). Catalysed by formiminoglutamase: CLJU_c21420. Alternatively: 5-Formiminotetrahydrofolate + L-Glutamate <=> Tetrahydrofolate + N-Formimino-L-glutamate (R02287, EC 2.1.2.5). Catalysed by glutamate formiminotransferase / 5-formyltetrahydrofolate cyclo-ligase: CLJU_c21500.

The pathway described above: Histidine metabolism - Clostridium ljungdahlii
KEGG pathway clj00340
Class: Metabolism > Amino acid metabolism

Modules complete in this genome
  Histidine biosynthesis, PRPP => histidine (M00026)
  Histidine degradation, histidine => N-formiminoglutamate => glutamate (M00045)
